Organism: Oryza alta
Source: MapMan bin assignment (PLAZA 5.0)

Genes assigned to this bin (6):
GWHGAZTO016891, GWHGAZTO039896, GWHGAZTO068632, GWHGAZTO085959, GWHGAZTO088665, GWHGAZTO098820

MapMan bin: Protein modification > phosphorylation > TKL protein kinase superfamily > receptor-like protein kinase (RLCK-XV)
Identifier: 18.4.1.44
Parent bin: Protein modification > phosphorylation > TKL protein kinase superfamily
